Glycerolipid metabolism - Pantoea eucalypti
KEGG pathway pey00561
Organism: Pantoea eucalypti (Prokaryotes > Bacteria > Enterobacteria > Pantoea)
Derived from the reference map by orthology, which does not show that the pathway is active here.
Class: Metabolism > Lipid metabolism

Reactions
  sn-Glycerol 3-phosphate => 1-Acyl-sn-glycerol 3-phosphate. sn-Glycerol 3-phosphate + Acyl-CoA <=> 1-Acyl-sn-glycerol 3-phosphate + CoA (R00851, EC 2.3.1.15). Catalysed by glycerol-3-phosphate O-acyltransferase: plsB (EE896_17780).
  1-Acyl-sn-glycerol 3-phosphate => Phosphatidate. Phosphatidate + CoA <=> 1-Acyl-sn-glycerol 3-phosphate + Acyl-CoA (R02241, EC 2.3.1.51). Catalysed by 1-acyl-sn-glycerol-3-phosphate acyltransferase: EE896_03280.
  Glycerol => sn-Glycerol 3-phosphate. ATP + Glycerol <=> ADP + sn-Glycerol 3-phosphate (R00847, EC 2.7.1.30). Catalysed by glycerol kinase: glpK (EE896_00825), EE896_11640.
  Acyl phosphate + sn-Glycerol 3-phosphate => 1-Acyl-sn-glycerol 3-phosphate. Acyl phosphate + sn-Glycerol 3-phosphate <=> 1-Acyl-sn-glycerol 3-phosphate + Orthophosphate (R12241, EC 2.3.1.275). Catalysed by acyl phosphate:glycerol-3-phosphate acyltransferase: plsY (EE896_03160).
  1,2-Diacyl-sn-glycerol => Phosphatidate. ATP + 1,2-Diacyl-sn-glycerol <=> ADP + Phosphatidate (R02240, EC 2.7.1.107). Catalysed by diacylglycerol kinase (ATP): EE896_17775.
  Glycerol <=> Glycerone. Glycerol + NAD+ <=> Glycerone + NADH + H+ (R01034, EC 1.1.1.6). Catalysed by glycerol dehydrogenase: EE896_08100.
  D-Glyceraldehyde <=> D-Glycerate. D-Glyceraldehyde + NAD+ + H2O <=> D-Glycerate + NADH + H+ (R01752, EC 1.2.1.3). Catalysed by aldehyde dehydrogenase (NAD+): EE896_07280.
  D-Glycerate => 2-Phospho-D-glycerate. D-Glycerate + ATP <=> 2-Phospho-D-glycerate + ADP (R08572, EC 2.7.1.165). Catalysed by glycerate 2-kinase: EE896_04190.
  Glycerol <=> D-Glyceraldehyde. Glycerol + NADP+ <=> D-Glyceraldehyde + NADPH + H+ (R01041, EC 1.1.1.2). Catalysed by alcohol dehydrogenase (NADP+): EE896_18940, EE896_17700.
  Acyl-[acyl-carrier protein] => Acyl phosphate. Acyl-[acyl-carrier protein] + Orthophosphate <=> Acyl phosphate + Acyl-carrier protein (R12240, EC 2.3.1.274). Catalysed by phosphate acyltransferase: plsX (EE896_12120).
